MapMan bin: Secondary metabolism > phenolics > p-coumaroyl-CoA biosynthesis > phenylalanine ammonia lyase activity > phenylalanine ammonia lyase (PAL)
Species: Lolium perenne
Database: MapMan bin assignment (PLAZA 5.0)
Identifier: 9.2.1.1.1
Parent bin: Secondary metabolism > phenolics > p-coumaroyl-CoA biosynthesis > phenylalanine ammonia lyase activity

Genes assigned to this bin (16):
- V3.Lp_chr3_0G17454
- V3.Lp_chr4_0G6710
- V3.Lp_chr2_0G17976
- V3.Lp_chr6_0G10430
- V3.Lp_chr3_0G17448
- V3.Lp_chr4_0G20032
- V3.Lp_chr4_0G6708
- V3.Lp_chr3_0G17444
- V3.Lp_chr5_0G9690
- V3.Lp_scaffold_5531G6
- V3.Lp_chr2_0G17966
- V3.Lp_chr2_0G17974
- V3.Lp_chr3_0G17452
- V3.Lp_chr3_0G17446
- V3.Lp_chr6_0G10436
- V3.Lp_chr2_0G17968
